Pathway: Fatty acid degradation - Amborella trichopoda
KEGG pathway atr00071
Organism: Amborella trichopoda (Eukaryotes > Plants > Basal angiosperms > Amborella family)
Projected from a reference pathway through KEGG orthologs, so not all of it need apply to this organism.
Class: Metabolism > Lipid metabolism

beta-Oxidation (module M00087, complete in this genome):
Step 1: Palmitoyl-CoA => trans-Hexadec-2-enoyl-CoA. Palmitoyl-CoA + FAD <=> trans-Hexadec-2-enoyl-CoA + FADH2 (R01279, EC 1.3.3.6, 1.3.8.7). Catalysed by acyl-CoA oxidase: ACX2 (18421970), 18428210, ACX4 (18433442), 18442263; acyl-CoA dehydrogenase: IBR3 (18431303).
Step 2: trans-Hexadec-2-enoyl-CoA <=> (S)-3-Hydroxyhexadecanoyl-CoA. (S)-3-Hydroxyhexadecanoyl-CoA <=> trans-Hexadec-2-enoyl-CoA + H2O (R04738, EC 4.2.1.17). Catalysed by enoyl-CoA hydratase: ECHIA (18431271); enoyl-CoA hydratase/3-hydroxyacyl-CoA dehydrogenase: 18426634, 18426635, MFP2 (18430263).
Step 3: (S)-3-Hydroxyhexadecanoyl-CoA <=> 3-Oxopalmitoyl-CoA. (S)-3-Hydroxyhexadecanoyl-CoA + NAD+ <=> 3-Oxopalmitoyl-CoA + NADH + H+ (R04737, EC 1.1.1.211, 1.1.1.35). Catalysed by enoyl-CoA hydratase/3-hydroxyacyl-CoA dehydrogenase: 18426634, 18426635, MFP2.
Step 4: 3-Oxopalmitoyl-CoA <=> Tetradecanoyl-CoA + Acetyl-CoA. Tetradecanoyl-CoA + Acetyl-CoA <=> CoA + 3-Oxopalmitoyl-CoA (R03991, EC 2.3.1.16). Catalysed by acetyl-CoA acyltransferase 1: 18444168.
Step 5: Tetradecanoyl-CoA => trans-Tetradec-2-enoyl-CoA. Tetradecanoyl-CoA + FAD <=> trans-Tetradec-2-enoyl-CoA + FADH2 (R03990, EC 1.3.3.6, 1.3.8.7). Catalysed by acyl-CoA oxidase: ACX2, 18428210, ACX4, 18442263; acyl-CoA dehydrogenase: IBR3.
Step 6: trans-Tetradec-2-enoyl-CoA <=> (S)-3-Hydroxytetradecanoyl-CoA. (S)-3-Hydroxytetradecanoyl-CoA <=> trans-Tetradec-2-enoyl-CoA + H2O (R04740, EC 4.2.1.17). Catalysed by enoyl-CoA hydratase: ECHIA; enoyl-CoA hydratase/3-hydroxyacyl-CoA dehydrogenase: 18426634, 18426635, MFP2.
Step 7: (S)-3-Hydroxytetradecanoyl-CoA <=> 3-Oxotetradecanoyl-CoA. (S)-3-Hydroxytetradecanoyl-CoA + NAD+ <=> 3-Oxotetradecanoyl-CoA + NADH (R04739, EC 1.1.1.211, 1.1.1.35). Catalysed by enoyl-CoA hydratase/3-hydroxyacyl-CoA dehydrogenase: 18426634, 18426635, MFP2.
Step 8: 3-Oxotetradecanoyl-CoA <=> Lauroyl-CoA + Acetyl-CoA. Lauroyl-CoA + Acetyl-CoA <=> CoA + 3-Oxotetradecanoyl-CoA (R03858, EC 2.3.1.16). Catalysed by acetyl-CoA acyltransferase 1: 18444168.
Step 9: Lauroyl-CoA => 2-trans-Dodecenoyl-CoA. Lauroyl-CoA + FAD <=> 2-trans-Dodecenoyl-CoA + FADH2 (R03857, EC 1.3.3.6, 1.3.8.7). Catalysed by acyl-CoA oxidase: ACX2, 18428210, ACX4, 18442263; acyl-CoA dehydrogenase: IBR3.
Step 10: 2-trans-Dodecenoyl-CoA <=> (S)-3-Hydroxydodecanoyl-CoA. (S)-3-Hydroxydodecanoyl-CoA <=> 2-trans-Dodecenoyl-CoA + H2O (R04170, EC 4.2.1.17). Catalysed by enoyl-CoA hydratase: ECHIA; enoyl-CoA hydratase/3-hydroxyacyl-CoA dehydrogenase: 18426634, 18426635, MFP2.
Step 11: (S)-3-Hydroxydodecanoyl-CoA <=> 3-Oxododecanoyl-CoA. (S)-3-Hydroxydodecanoyl-CoA + NAD+ <=> 3-Oxododecanoyl-CoA + NADH + H+ (R04741, EC 1.1.1.211, 1.1.1.35). Catalysed by enoyl-CoA hydratase/3-hydroxyacyl-CoA dehydrogenase: 18426634, 18426635, MFP2.
Step 12: 3-Oxododecanoyl-CoA <=> Decanoyl-CoA + Acetyl-CoA. Decanoyl-CoA + Acetyl-CoA <=> CoA + 3-Oxododecanoyl-CoA (R04742, EC 2.3.1.16). Catalysed by acetyl-CoA acyltransferase 1: 18444168.
Step 13: Decanoyl-CoA => trans-Dec-2-enoyl-CoA. Decanoyl-CoA + FAD <=> trans-Dec-2-enoyl-CoA + FADH2 (R04754, EC 1.3.3.6, 1.3.8.7). Catalysed by acyl-CoA oxidase: ACX2, 18428210, ACX4, 18442263; acyl-CoA dehydrogenase: IBR3.
Step 14: trans-Dec-2-enoyl-CoA <=> (S)-Hydroxydecanoyl-CoA. (S)-Hydroxydecanoyl-CoA <=> trans-Dec-2-enoyl-CoA + H2O (R04744, EC 4.2.1.17). Catalysed by enoyl-CoA hydratase: ECHIA; enoyl-CoA hydratase/3-hydroxyacyl-CoA dehydrogenase: 18426634, 18426635, MFP2.
Step 15: (S)-Hydroxydecanoyl-CoA <=> 3-Oxodecanoyl-CoA. (S)-Hydroxydecanoyl-CoA + NAD+ <=> 3-Oxodecanoyl-CoA + NADH + H+ (R04743, EC 1.1.1.211, 1.1.1.35). Catalysed by enoyl-CoA hydratase/3-hydroxyacyl-CoA dehydrogenase: 18426634, 18426635, MFP2.
Step 16: 3-Oxodecanoyl-CoA <=> Octanoyl-CoA + Acetyl-CoA. Octanoyl-CoA + Acetyl-CoA <=> CoA + 3-Oxodecanoyl-CoA (R03778, EC 2.3.1.16). Catalysed by acetyl-CoA acyltransferase 1: 18444168.
Step 17: Octanoyl-CoA => trans-Oct-2-enoyl-CoA. Octanoyl-CoA + FAD <=> trans-Oct-2-enoyl-CoA + FADH2 (R03777, EC 1.3.3.6, 1.3.8.7). Catalysed by acyl-CoA oxidase: ACX2, 18428210, ACX4, 18442263; acyl-CoA dehydrogenase: IBR3.
Step 18: trans-Oct-2-enoyl-CoA <=> (S)-3-Hydroxyoctanoyl-CoA. (S)-3-Hydroxyoctanoyl-CoA <=> trans-Oct-2-enoyl-CoA + H2O (R04746, EC 4.2.1.17). Catalysed by enoyl-CoA hydratase: ECHIA; enoyl-CoA hydratase/3-hydroxyacyl-CoA dehydrogenase: 18426634, 18426635, MFP2.
Step 19: (S)-3-Hydroxyoctanoyl-CoA <=> 3-Oxooctanoyl-CoA. (S)-3-Hydroxyoctanoyl-CoA + NAD+ <=> 3-Oxooctanoyl-CoA + NADH + H+ (R04745, EC 1.1.1.211, 1.1.1.35). Catalysed by enoyl-CoA hydratase/3-hydroxyacyl-CoA dehydrogenase: 18426634, 18426635, MFP2.
Step 20: 3-Oxooctanoyl-CoA <=> Hexanoyl-CoA + Acetyl-CoA. Hexanoyl-CoA + Acetyl-CoA <=> CoA + 3-Oxooctanoyl-CoA (R04747, EC 2.3.1.16). Catalysed by acetyl-CoA acyltransferase 1: 18444168.
Step 21: Hexanoyl-CoA => trans-Hex-2-enoyl-CoA. Hexanoyl-CoA + FAD <=> trans-Hex-2-enoyl-CoA + FADH2 (R04751, EC 1.3.3.6, 1.3.8.7). Catalysed by acyl-CoA oxidase: ACX2, 18428210, ACX4, 18442263; acyl-CoA dehydrogenase: IBR3.
Step 22: trans-Hex-2-enoyl-CoA <=> (S)-Hydroxyhexanoyl-CoA. (S)-Hydroxyhexanoyl-CoA <=> trans-Hex-2-enoyl-CoA + H2O (R04749, EC 4.2.1.17). Catalysed by enoyl-CoA hydratase: ECHIA; enoyl-CoA hydratase/3-hydroxyacyl-CoA dehydrogenase: 18426634, 18426635, MFP2.
Step 23: (S)-Hydroxyhexanoyl-CoA <=> 3-Oxohexanoyl-CoA. (S)-Hydroxyhexanoyl-CoA + NAD+ <=> 3-Oxohexanoyl-CoA + NADH + H+ (R04748, EC 1.1.1.211, 1.1.1.35). Catalysed by enoyl-CoA hydratase/3-hydroxyacyl-CoA dehydrogenase: 18426634, 18426635, MFP2.
Step 24: 3-Oxohexanoyl-CoA <=> Butanoyl-CoA + Acetyl-CoA. Acetyl-CoA + Butanoyl-CoA <=> CoA + 3-Oxohexanoyl-CoA (R01177, EC 2.3.1.16, 2.3.1.9). Catalysed by acetyl-CoA C-acetyltransferase: 18447616; acetyl-CoA acyltransferase 1: 18444168.
Step 25: Butanoyl-CoA => Crotonoyl-CoA. Butanoyl-CoA + FAD <=> FADH2 + Crotonoyl-CoA (R01175, EC 1.3.3.6, 1.3.8.7). Catalysed by acyl-CoA oxidase: ACX2, 18428210, ACX4, 18442263; acyl-CoA dehydrogenase: IBR3.
Step 26: Crotonoyl-CoA <=> (S)-3-Hydroxybutanoyl-CoA. (S)-3-Hydroxybutanoyl-CoA <=> Crotonoyl-CoA + H2O (R03026, EC 4.2.1.17). Catalysed by enoyl-CoA hydratase: ECHIA; enoyl-CoA hydratase/3-hydroxyacyl-CoA dehydrogenase: 18426634, 18426635, MFP2.
Step 27: (S)-3-Hydroxybutanoyl-CoA <=> Acetoacetyl-CoA. (S)-3-Hydroxybutanoyl-CoA + NAD+ <=> Acetoacetyl-CoA + NADH + H+ (R01975, EC 1.1.1.35). Catalysed by enoyl-CoA hydratase/3-hydroxyacyl-CoA dehydrogenase: 18426634, 18426635, MFP2.
Step 28: Acetoacetyl-CoA <=> Acetyl-CoA. 2 Acetyl-CoA <=> CoA + Acetoacetyl-CoA (R00238, EC 2.3.1.16, 2.3.1.9). Catalysed by acetyl-CoA C-acetyltransferase: 18447616; acetyl-CoA acyltransferase 1: 18444168.

Further reactions:
Hexadecanoic acid <=> Palmitoyl-CoA. ATP + Hexadecanoic acid + CoA <=> AMP + Palmitoyl-CoA + Diphosphate (R01280, EC 6.2.1.3). Catalysed by long-chain-fatty-acid---CoA ligase: 18425966, 18431294, 18431297, 18436747, LACS4 (18440346), 18440881, LACS2 (18445990), LACS8 (18447598).
cis,cis-3,6-Dodecadienoyl-CoA <=> trans,cis-Lauro-2,6-dienoyl-CoA (R04756, EC 5.3.3.8). Catalysed by Delta3-Delta2-enoyl-CoA isomerase: 18426337, 18427059, 18427060, 18440917.
Primary alcohol <=> Aldehyde. Primary alcohol + NAD+ <=> Aldehyde + NADH + H+ (R00623, EC 1.1.1.1). Catalysed by alcohol dehydrogenase: 18426543, 18438407; S-(hydroxymethyl)glutathione dehydrogenase / alcohol dehydrogenase: 18423340, 18423344, 18426014, 18426021, 18439202; alcohol dehydrogenase class-P: 18448318, 18448319.
Aldehyde <=> Fatty acid. Aldehyde + NAD+ + H2O <=> Fatty acid + NADH + H+ (R00631, EC 1.2.1.3). Catalysed by aldehyde dehydrogenase (NAD+): ALDH3F1 (18424504), 18434098, ALDH3H1 (18436921); aldehyde dehydrogenase family 7 member A1: ALDH7B4 (18439499).
Fatty acid => omega-Hydroxy fatty acid. Fatty acid + Oxygen + [Reduced NADPH---hemoprotein reductase] <=> omega-Hydroxy fatty acid + [Oxidized NADPH---hemoprotein reductase] + H2O (R01348, EC 1.14.14.80). Catalysed by long-chain fatty acid omega-monooxygenase: 18437877; long-chain fatty acid omega-monooxygenase: CYP704B1 (18422027).

Modules complete in this genome:
beta-Oxidation, acyl-CoA synthesis (M00086)
beta-Oxidation (M00087)
